Organism: Aequorivita viscosa. Proteins placed by automatic annotation (unreviewed entries).

Sub-pathway: (S)-malate from fumarate
Step 1 of 1: fumarate hydratase (EC 4.2.1.2). Genes: fumC (SAMN04487908_10671, A0A1M6EHT2)
  (S)-malate = fumarate + H2O [RHEA:12460]

Sub-pathway: isocitrate from oxaloacetate
Step 1 of 2: citrate synthase (unknown stereospecificity) (EC 2.3.3.16); citrate (Si)-synthase (EC 2.3.3.1). Genes: SAMN04487908_104121 (A0A1M6D081)
  oxaloacetate + acetyl-CoA + H2O = citrate + CoA + H(+) [RHEA:16845]
Step 2 of 2: aconitate hydratase (EC 4.2.1.3). Genes: SAMN04487908_105161 (A0A1M6DZX5), SAMN04487908_11629 (A0A1M6J438)
  citrate = D-threo-isocitrate [RHEA:10336]

Sub-pathway: succinate from succinyl-CoA (ligase route)
Step 1 of 1: succinate--CoA ligase (ADP-forming) (EC 6.2.1.5); succinate--CoA ligase (GDP-forming) (EC 6.2.1.4). Genes: sucD (SAMN04487908_10659, A0A1M6EG21), sucC (SAMN04487908_11432, A0A1M6IG28)
  succinate + ATP + CoA = succinyl-CoA + ADP + phosphate [RHEA:17661]
  GTP + succinate + CoA = succinyl-CoA + GDP + phosphate [RHEA:22120]

Pathway: tricarboxylic acid cycle (carbohydrate metabolism) in Aequorivita viscosa.
